# Quorum sensing - Sphingobium fuliginis KK22
KEGG pathway sbar02024
Organism: Sphingobium fuliginis KK22 (Prokaryotes > Bacteria > Alphaproteobacteria > Sphingobium)
The steps and any description are KEGG's general ones. This genome's genes are matched to them by orthology.
Class: Cellular Processes > Cellular community - prokaryotes

Quorum sensing (QS) is a regulatory system that allows bacteria to share information about cell density and adjust gene expression accordingly. All QS bacteria produce and release chemical signal molecules called autoinducers (AIs) that increase in concentration as a function of cell density. The most commonly studied AIs belong to one of the following three categories: acylated homoserine lactones, also referred to as AI-1, used by Gram-negative bacteria; peptide signals, used by Gram-positive bacteria; and AI-2, used by both Gram-negative and Gram-positive bacteria. QS can be divided into at least 4 steps: production of AIs by the bacterial cell; release of AIs, either actively or passively, into the surrounding environment; recognition of AIs by specific receptors; and leading to changes in gene regulation once they exceed a threshold concentration. The processes controlled by QS include virulence, competence, conjugation, antibiotic production, motility, sporulation, and biofilm formation.

Interactions and regulation (reference wiring, genes placed by orthology):
Key: -> activation, -| inhibition, => induced expression, =| repressed expression, --- binding, -+- dissociation, ..> indirect effect, -/- lost interaction, ... state change.
H5V43_23105 [cciR] =| H5V43_23105 [cciR]
H5V43_23105 [cciR] ..> H5V43_03250 [bapA]
H5V43_08780 [crp] => H5V43_07110 [zur]

Genes:
hfq (H5V43_05675): RNA chaperone Hfq [K03666]
trpE (H5V43_03035): anthranilate synthase component I [K01657; EC 4.1.3.27]
H5V43_02345: aminodeoxychorismate/anthranilate synthase component II [K01658; EC 4.1.3.27]
H5V43_15340: 3-deoxy-7-phosphoheptulonate synthase class II [K01626; EC 2.5.1.54]
H5V43_19700: response regulator transcription factor [K07667]
trbB (H5V43_11220): P-type conjugative transfer ATPase TrbB [K20527; EC 7.4.2.8]
H5V43_11215: TrbC/VirB2 family protein [K20528]
H5V43_11210: VirB3 family type IV secretion system protein [K20529]
H5V43_11205: conjugal transfer protein TrbE [K20530; EC 7.4.2.8]
trbJ (H5V43_11200): P-type conjugative transfer protein TrbJ [K20266]
trbL (H5V43_11195): P-type conjugative transfer protein TrbL [K07344]
H5V43_11190: conjugal transfer protein TrbF [K20531]
trbG (H5V43_11185): P-type conjugative transfer protein TrbG [K20532]
H5V43_11180: TrbI/VirB10 family protein [K20533]
H5V43_14315: pectate lyase [K01728; EC 4.2.2.2]
H5V43_23105: LuxR family transcriptional regulator [K19731]
H5V43_07395: crotonase/enoyl-CoA hydratase family protein [K13816]
H5V43_03250: BapA prefix-like domain-containing protein [K20276]
H5V43_00860: acyl--CoA ligase [K01897; EC 6.2.1.3]
H5V43_05115: AMP-binding protein [K01897; EC 6.2.1.3]
H5V43_07865: long-chain fatty acid--CoA ligase [K01897; EC 6.2.1.3]
H5V43_13895: long-chain fatty acid--CoA ligase [K01897; EC 6.2.1.3]
H5V43_18740: AMP-binding protein [K01897; EC 6.2.1.3]
H5V43_08780: Crp/Fnr family transcriptional regulator [K10914]
H5V43_07110: transcriptional repressor [K09823]
ribA (H5V43_13850): GTP cyclohydrolase II [K01497; EC 3.5.4.25]
ribD (H5V43_13020): bifunctional diaminohydroxyphosphoribosylaminopyrimidine deaminase/5-amino-6-(5-phosphoribosylamino)uracil reductase RibD [K11752; EC 3.5.4.26, 1.1.1.193]
H5V43_06635: efflux transporter outer membrane subunit [K18139]
H5V43_09215: efflux transporter outer membrane subunit [K18139]
H5V43_10410: efflux transporter outer membrane subunit [K18139]
H5V43_18165: efflux transporter outer membrane subunit [K18139]
H5V43_18300: efflux transporter outer membrane subunit [K18139]
H5V43_10265: ABC transporter substrate-binding protein [K02035]
H5V43_10985: ABC transporter substrate-binding protein [K02035]
H5V43_10990: ABC transporter permease [K02033]
H5V43_10995: ABC transporter permease [K02034]
H5V43_11000: ABC transporter ATP-binding protein [K02031]
yidC (H5V43_15995): membrane protein insertase YidC [K03217]
secE (H5V43_00510): preprotein translocase subunit SecE [K03073]
secG (H5V43_03050): preprotein translocase subunit SecG [K03075]
secY (H5V43_12180): preprotein translocase subunit SecY [K03076]
yajC (H5V43_12405): preprotein translocase subunit YajC [K03210]
secA (H5V43_05600): preprotein translocase subunit SecA [K03070; EC 7.4.2.8]
ftsY (H5V43_08930): signal recognition particle-docking protein FtsY [K03110]
secB (H5V43_00060): protein-export chaperone SecB [K03071]
ffh (H5V43_08905): signal recognition particle protein [K03106; EC 3.6.5.4]
